Riboflavin biosynthesis in Brevibacillus fluminis

Class: Cofactor biosynthesis. Proteins placed by automatic annotation (unreviewed entries).

Sub-pathway: 2-hydroxy-3-oxobutyl phosphate from D-ribulose 5-phosphate
Step 1 of 1: 3,4-dihydroxy-2-butanone-4-phosphate synthase (EC 4.1.99.12); GTP cyclohydrolase II (EC 3.5.4.25). Genes: ribBA (EDM56_10445, A0A3M8DQ10)
  D-ribulose 5-phosphate = (2S)-2-hydroxy-3-oxobutyl phosphate + formate + H(+) [RHEA:18457]
  GTP + 4 H2O = 2,5-diamino-6-hydroxy-4-(5-phosphoribosylamino)-pyrimidine + formate + 2 phosphate + 3 H(+) [RHEA:23704]

Sub-pathway: 5-amino-6-(D-ribitylamino)uracil from GTP
Step 2 of 4: diaminohydroxyphosphoribosylaminopyrimidine deaminase (EC 3.5.4.26); 5-amino-6-(5-phosphoribosylamino)uracil reductase (EC 1.1.1.193). Genes: ribD (EDM56_10455, A0A3M8DQ86)
  2,5-diamino-6-hydroxy-4-(5-phosphoribosylamino)-pyrimidine + H2O + H(+) = 5-amino-6-(5-phospho-D-ribosylamino)uracil + NH4(+) [RHEA:21868]
  5-amino-6-(5-phospho-D-ribitylamino)uracil + NADP(+) = 5-amino-6-(5-phospho-D-ribosylamino)uracil + NADPH + H(+) [RHEA:17845]

Sub-pathway: riboflavin from 2-hydroxy-3-oxobutyl phosphate and 5-amino-6-(D-ribitylamino)uracil
Step 1 of 2: 6,7-dimethyl-8-ribityllumazine synthase (EC 2.5.1.78). Genes: ribH (EDM56_10440, A0A3M8DNF0)
  (2S)-2-hydroxy-3-oxobutyl phosphate + 5-amino-6-(D-ribitylamino)uracil = 6,7-dimethyl-8-(1-D-ribityl)lumazine + phosphate + 2 H2O + H(+) [RHEA:26152]
